Biotin biosynthesis in Deinococcus gobiensis I-0

Class: Cofactor biosynthesis. Proteins placed by automatic annotation (unreviewed entries).

Member: 8-amino-7-oxononanoate synthase (EC 2.3.1.47). Genes: DGo_CA0061 (H8GSN2)
  6-carboxyhexanoyl-[ACP] + L-alanine + H(+) = (8S)-8-amino-7-oxononanoate + holo-[ACP] + CO2 [RHEA:42288]
